Galactose metabolism in Aeromonas cavernicola
Subsystem of Aeromonadaceae.ensembl (danielriosgarza/NutritionOrNature), a genome-scale metabolic model of Aeromonas cavernicola. It holds 18 reactions and 13 genes.
The model file names no subsystems; reactions are grouped by the subsystem or pathway that their identifiers have in BiGG, VMH, KEGG or MetaCyc, so a group may be only a fragment of its pathway.

reaction | equation | compartment | EC | gene rule | PMID
UDPglucose 4-epimerase | UDP-glucose <-> UDP-galactose | cytosol | 5.1.3.2 | 1006623.3.peg.1222 | -
UTP:alpha-D-galactose-1-phosphate uridylyltransferase | UTP + D-Galactose 1-phosphate <-> UDP-galactose + PPi | cytosol | 2.7.7.10 | 1006623.3.peg.1719 | -
UDP-D-galactopyranose furanomutase | UDP-galactose <-> UDP-D-galacto-1,4-furanose | cytosol | 5.4.99.9 | 105751.6.peg.2885 | -
a-galactosidase (stachyose) | Stachyose + H2O -> Galactose + Melitose | cytosol | 3.2.1.22 | 105751.6.peg.2115 | -
ATP:D-galactose 1-phosphotransferase | ATP + Galactose <-> H+ + D-Galactose 1-phosphate + ADP | cytosol | 2.7.1.6 | 1006623.3.peg.1720 | -
melibiose galactohydrolase | Melibiose + H2O <-> Galactose + D-Glucose | cytosol | 3.2.1.22 | 105751.6.peg.2115 | -
3-O-alpha-D-Galactosyl-1D-myo-inositol galactohydrolase | Galactinol + H2O <-> L-Inositol + Galactose | cytosol | 3.2.1.22 | 2116700.3.peg.3744 | -
Epimelibiose galactohydrolase | H2O + Epimelibiose <-> Galactose + D-Mannose | cytosol | 3.2.1.22 | 2116700.3.peg.3744 | -
Galactosylglycerol galactohydrolase | H2O + Galactosylglycerol <-> Glycerol + Galactose | cytosol | 3.2.1.22 | 2116700.3.peg.3744 | -
Melibiitol galactohydrolase | Melibiitol + H2O <-> Sorbitol + Galactose | cytosol | 3.2.1.22 | 2116700.3.peg.3744 | -
Raffinose galactohydrolase | H2O + Melitose -> Sucrose + Galactose | cytosol | 3.2.1.22 | 105751.6.peg.2115 | -
rxn03838 | H2O + Manninotriose -> Melibiose + Galactose | cytosol | 3.2.1.22 | 105751.6.peg.2115 | -
Lactose 6-phosphate 6-phosphogalactohydrolase | H2O + Lactose-6-phosphate -> beta-D-Glucose + 6-Phospho-D-galactose | cytosol | 3.2.1.85 | 1283284.3.peg.1896 | -
D-Galactose 6-phosphate ketol-isomerase | 6-Phospho-D-galactose <-> D-Tagatose 6-phosphate | cytosol | 5.3.1.26 | 105751.6.peg.249 | -
ATP:D-tagatose-6-phosphate 1-phosphotransferase | D-Tagatose 6-phosphate + ATP <-> H+ + ADP + D-Tagatose 1,6-biphosphate | cytosol | 2.7.1.11, 2.7.1.144, 2.7.1.56 | 1006623.3.peg.29 or 1006623.3.peg.1554 or 1006623.3.peg.1720 | -
D-tagatose 1,6-bisphosphate D-glyceraldehyde-3-phosphate-lyase (glycerone-phosphate-forming) | D-Tagatose 1,6-biphosphate <-> Glycerone-phosphate + Glyceraldehyde3-phosphate | cytosol | 4.1.2.40 | 105751.6.peg.3786 | -
2-dehydro-3-deoxy-D-galactonate-6-phosphate D-glyceraldehyde-3-phosphate-lyase (pyruvate-forming) | 2-Dehydro-3-deoxy-D-galactonate 6-phosphate <-> Glyceraldehyde3-phosphate + Pyruvate | cytosol | 4.1.2.21, 4.1.2.55 | 1006623.3.peg.2926 | -
ATP:2-dehydro-3-deoxy-galactonokinase | ATP + 2-Dehydro-3-deoxy-D-galactonate <-> 2-Dehydro-3-deoxy-D-galactonate 6-phosphate + ADP + H+ | cytosol | 2.7.1.178, 2.7.1.58 | 1414654.3.peg.2229 | -